# Vesicle trafficking > post-Golgi trafficking > clathrin coated vesicle (CCV) machinery > AP-2 cargo adaptor complex > large subunit alpha (AP2A)

Organism: Oryza sativa ssp. indica
Source: MapMan bin assignment (PLAZA 5.0)

Genes assigned to this bin (1):
- OsR498G0305108500.01

Identifier: 22.3.1.3.1
Parent bin: Vesicle trafficking > post-Golgi trafficking > clathrin coated vesicle (CCV) machinery > AP-2 cargo adaptor complex
